Organism: Prevotella bivia DSM 20514
Category: Metabolite Pathway / Metabolic
Propagated by homology from SMP0001036

## Description
Fatty acid oxidation is also known as beta-oxidation. Fatty acids are an important energy source because they are anhydrous and can be reduced. Fatty acids are good sources of energy as they yield more energy than carbohydrates. The fatty acid oxidation pathway degrades fatty acids into acetyl-CoA under anaerobic and aerobic conditions. Enzymes of this pathway can process short and long chain fatty acids. The first step in the pathway is the conversion of acyl-CoA to enoyl-CoA. The pathway continues in a cycle, each turn removing two carbon atoms from the input acyl-CoA to produce acetyl-CoA. Each turn also produces NADH.

## Reactions among these elements
1. Lauroyl-CoA + Hydrogen Ion + an oxidized electron-transfer flavoprotein  => (2E)-Dodecenoyl-CoA + Reduced electron-transfer flavoprotein

## Proteins
5'-nucleotidase

## Genes in the diagram
menB, PrebiDRAFT_0159, PrebiDRAFT_1537, surE

## Compounds and other labels in the diagram
(2E)-Dodecenoyl-CoA; 3-Hydroxydodecanoyl-CoA; 3-Oxododecanoyl-CoA; Acetyl-CoA; Acyl-CoA; Adenosine monophosphate; Adenosine triphosphate; an oxidized electron-transfer flavoprotein ; Coenzyme A; Decanoyl-CoA; Dodecanoic acid; Fatty acid; Hydrogen Ion; Lauroyl-CoA; NAD; NADH; Protein; Reduced electron-transfer flavoprotein; Water

Pathway: Fatty Acid Oxidation (Laurate) (SMP0377265)